Organism: Streptomyces stelliscabiei. Proteins placed by automatic annotation (unreviewed entries).

Sub-pathway: UDP from UMP (UMPK route)
Step 1 of 1: UMP kinase (EC 2.7.4.22). Genes: pyrH (H4687_006691, A0A8I0TU92)
  UMP + ATP = UDP + ADP [RHEA:24400]

Sub-pathway: CTP from UDP
Step 2 of 2: CTP synthase (glutamine hydrolyzing) (EC 6.3.4.2). Genes: pyrG (H4687_002156, A0A8I0P2W5)
  UTP + L-glutamine + ATP + H2O = CTP + L-glutamate + ADP + phosphate + 2 H(+) [RHEA:26426]
  L-glutamine + H2O = L-glutamate + NH4(+) [RHEA:15889]
  UTP + NH4(+) + ATP = CTP + ADP + phosphate + 2 H(+) [RHEA:16597]

Pathway: CTP biosynthesis via de novo pathway (pyrimidine metabolism) in Streptomyces stelliscabiei.
